Aminoacyl-tRNA synthetases in Thermoplasma volcanium GSS1

Genome GCF_000011185.1 (Thermoplasmatota); 18 of 26 orthologous groups present.

- AlaS, Alanyl-tRNA synthetase (COG0013; EC 6.1.1.7): TVG_RS04425 (WP_052268466.1, 876 aa)
  tRNA(Ala) + L-alanine + ATP = L-alanyl-tRNA(Ala) + AMP + diphosphate
- AsnS, Aspartyl/asparaginyl-tRNA synthetase (COG0017; EC 6.1.1.22): TVG_RS03460 (WP_010916917.1, 314 aa), TVG_RS05350 (WP_010917254.1, 429 aa), TVG_RS05850 (WP_010917348.1, 428 aa)
  tRNA(Asn) + L-asparagine + ATP = L-asparaginyl-tRNA(Asn) + AMP + diphosphate + H(+)
- ArgS, Arginyl-tRNA synthetase (COG0018; EC 6.1.1.19): TVG_RS07050 (WP_010917578.1, 545 aa)
  tRNA(Arg) + L-arginine + ATP = L-arginyl-tRNA(Arg) + AMP + diphosphate
- CysS, Cysteinyl-tRNA synthetase (COG0215; EC 6.1.1.16): TVG_RS06655 (WP_010917502.1, 454 aa)
  tRNA(Cys) + L-cysteine + ATP = L-cysteinyl-tRNA(Cys) + AMP + diphosphate
- GRS1, Glycyl-tRNA synthetase (COG0423; EC 6.1.1.14): TVG_RS07410 (WP_010917646.1, 476 aa)
  tRNA(Gly) + glycine + ATP = glycyl-tRNA(Gly) + AMP + diphosphate
- HisS, Histidyl-tRNA synthetase (COG0124; EC 6.1.1.21): TVG_RS00820 (WP_010916410.1, 426 aa)
  tRNA(His) + L-histidine + ATP = L-histidyl-tRNA(His) + AMP + diphosphate + H(+)
- IleS, Isoleucyl-tRNA synthetase (COG0060; EC 6.1.1.5): TVG_RS04475 (WP_010917087.1, 1028 aa)
  tRNA(Ile) + L-isoleucine + ATP = L-isoleucyl-tRNA(Ile) + AMP + diphosphate
- LeuS, Leucyl-tRNA synthetase (COG0495; EC 6.1.1.4): TVG_RS04110 (WP_241760322.1, 894 aa)
  tRNA(Leu) + L-leucine + ATP = L-leucyl-tRNA(Leu) + AMP + diphosphate
- LysS, Lysyl-tRNA synthetase (class I) (COG1384; EC 6.1.1.6): TVG_RS06535 (WP_010917477.1, 503 aa)
  tRNA(Lys) + L-lysine + ATP = L-lysyl-tRNA(Lys) + AMP + diphosphate
- MetG, Methionyl-tRNA synthetase (COG0143; EC 6.1.1.10): TVG_RS06540 (WP_010917478.1, 543 aa)
  tRNA(Met) + L-methionine + ATP = L-methionyl-tRNA(Met) + AMP + diphosphate
- PheS, Phenylalanyl-tRNA synthetase alpha subunit (COG0016; EC 6.1.1.20): TVG_RS05570 (WP_010917295.1, 482 aa)
  tRNA(Phe) + L-phenylalanine + ATP = L-phenylalanyl-tRNA(Phe) + AMP + diphosphate + H(+)
- PheT, Phenylalanyl-tRNA synthetase beta subunit (COG0072; EC 6.1.1.20): TVG_RS03190 (WP_010916863.1, 537 aa)
  tRNA(Phe) + L-phenylalanine + ATP = L-phenylalanyl-tRNA(Phe) + AMP + diphosphate + H(+)
- ProS, Prolyl-tRNA synthetase (COG0442; EC 6.1.1.15): TVG_RS05795 (WP_010917339.1, 462 aa)
  tRNA(Pro) + L-proline + ATP = L-prolyl-tRNA(Pro) + AMP + diphosphate
- SerS, Seryl-tRNA synthetase (COG0172; EC 6.1.1.11): TVG_RS05305 (WP_010917245.1, 441 aa)
  (1) tRNA(Ser) + L-serine + ATP = L-seryl-tRNA(Ser) + AMP + diphosphate + H(+). (2) tRNA(Sec) + L-serine + ATP = L-seryl-tRNA(Sec) + AMP + diphosphate + H(+)
- TrpS, Tryptophanyl-tRNA synthetase (COG0180; EC 6.1.1.2): TVG_RS06705 (WP_010917511.1, 426 aa)
  tRNA(Trp) + L-tryptophan + ATP = L-tryptophyl-tRNA(Trp) + AMP + diphosphate + H(+)
- TyrS, Tyrosyl-tRNA synthetase (COG0162; EC 6.1.1.1): TVG_RS05315 (WP_010917247.1, 331 aa)
  tRNA(Tyr) + L-tyrosine + ATP = L-tyrosyl-tRNA(Tyr) + AMP + diphosphate + H(+)
- ThrS, Threonyl-tRNA synthetase (COG0441; EC 6.1.1.3): TVG_RS06855 (WP_010917540.1, 660 aa)
  tRNA(Thr) + L-threonine + ATP = L-threonyl-tRNA(Thr) + AMP + diphosphate + H(+)
- ValS, Valyl-tRNA synthetase (COG0525; EC 6.1.1.9): TVG_RS00160 (WP_010916289.1, 790 aa)
  tRNA(Val) + L-valine + ATP = L-valyl-tRNA(Val) + AMP + diphosphate
Not found in this genome: AspS (COG0173), GatA (COG0154), GatB (COG0064), GatC (COG0721), GlyS (COG0751), GlyQ (COG0752), LysU (COG1190), SepRS (COG2024)
